tRNA modification in Pararhizobium T808

Genome GCF_029277445.1 (Alphaproteobacteria); 39 of 67 orthologous groups present.

- DusA, tRNA-dihydrouridine synthase (COG0042; EC 1.3.1.91): PYR65_RS11690 (WP_276118099.1, 369 aa), PYR65_RS14220 (WP_276118467.1, 341 aa)
- MiaA, tRNA A37 N6-isopentenylltransferase MiaA (COG0324; EC 2.5.1.75): PYR65_RS10410 (WP_276120918.1, 301 aa)
- MiaB, tRNA A37 methylthiotransferase MiaB (COG0621; EC 2.8.4.3): PYR65_RS20335 (WP_276119281.1, 430 aa), PYR65_RS20680 (WP_060638184.1, 466 aa)
- TsaB, tRNA A37 threonylcarbamoyladenosine modification protein TsaB (COG1214): PYR65_RS20695 (WP_276119335.1, 221 aa)
- TsaC, tRNA A37 threonylcarbamoyladenosine synthetase subunit TsaC/SUA5/YrdC (COG0009; EC 2.7.7.87): PYR65_RS17905 (WP_276118953.1, 324 aa)
- TsaD, tRNA A37 threonylcarbamoyltransferase TsaD (COG0533; EC 2.3.1.234): PYR65_RS03145 (WP_276119868.1, 365 aa)
- TsaE, tRNA A37 threonylcarbamoyladenosine biosynthesis protein TsaE (COG0802): PYR65_RS01515 (WP_276119620.1, 495 aa)
- TrmB, tRNA G46 N7-methylase TrmB (COG0220; EC 2.1.1.33): PYR65_RS20645 (WP_276119329.1, 232 aa)
- TrmD, tRNA G37 N-methylase TrmD (COG0336; EC 2.1.1.228): PYR65_RS02835 (WP_276119821.1, 226 aa)
- MnmA, tRNA U34 2-thiouridine synthase MnmA/TrmU, contains the PP-loop ATPase domain (COG0482; EC 2.8.1.13): PYR65_RS06335 (WP_276120342.1, 407 aa)
- MnmC, tRNA U34 5-methylaminomethyl-2-thiouridine-forming methyltransferase MnmC (COG4121; EC 2.1.1.61): PYR65_RS08455 (WP_276120643.1, 250 aa)
- MnmE, tRNA U34 5-carboxymethylaminomethyl modifying GTPase MnmE/TrmE (COG0486): PYR65_RS01735 (WP_276119650.1, 440 aa)
- MnmG, tRNA U34 5-carboxymethylaminomethyl modifying enzyme MnmG/GidA (COG0445): PYR65_RS01740 (WP_276119651.1, 627 aa)
- PcnB, tRNA nucleotidyltransferase/poly(A) polymerase (COG0617; EC 2.7.7.72): PYR65_RS08910 (WP_276120713.1, 416 aa)
- QueA, S-adenosylmethionine:tRNA-ribosyltransferase-isomerase (queuine synthetase) (COG0809; EC 2.4.99.17): PYR65_RS13235 (WP_276118330.1, 366 aa)
- QueC, 7-cyano-7-deazaguanine synthase (queuosine biosynthesis) (COG0603; EC 6.3.4.20): PYR65_RS05670 (WP_276120253.1, 236 aa)
- QueD, 6-pyruvoyl-tetrahydropterin synthase (COG0720; EC 4.1.2.50): PYR65_RS05675 (WP_276120254.1, 118 aa)
- QueE, 7-carboxy-7-deazaguanine synthase NrdG/QueE (COG0602; EC:4.3.99.3): PYR65_RS05680 (WP_276120978.1, 232 aa)
- QueFC, NADPH-dependent 7-cyano-7-deazaguanine reductase QueF, C-terminal domain (COG0780; EC 1.7.1.13): PYR65_RS08805 (WP_060637058.1, 154 aa)
- QueG, Epoxyqueuosine reductase QueG (queuosine biosynthesis) (COG1600; EC 1.17.99.6): PYR65_RS20995 (WP_276119372.1, 386 aa)
- SpoU, tRNA G18 (ribose-2'-O)-methylase SpoU (COG0566; EC 2.1.1.34): PYR65_RS06280 (WP_276120336.1, 273 aa), PYR65_RS14905 (WP_276118534.1, 293 aa), PYR65_RS20755 (WP_060638104.1, 284 aa)
- TadA, tRNA(Arg) A34 adenosine deaminase TadA (COG0590; EC 3.5.4.33): PYR65_RS14175 (WP_276118461.1, 196 aa), PYR65_RS18300 (WP_276119009.1, 149 aa), PYR65_RS21265 (WP_276119413.1, 155 aa), PYR65_RS24895 (WP_276121403.1, 201 aa)
- RluF, tRNA(Tyr)-35 pseudouridylate synthase RluF (COG1187): PYR65_RS18295 (WP_276119008.1, 665 aa), PYR65_RS21940 (WP_276121572.1, 251 aa)
- Tgt, Queuine/archaeosine tRNA-ribosyltransferase (COG0343; EC 2.4.2.29): PYR65_RS13230 (WP_276118329.1, 376 aa)
- TilS, tRNA(Ile)-lysidine synthase TilS/MesJ or tRNA-C32 2-thiocytidine synthase TtcA (COG0037; EC 6.3.4.19;EC 2.8.1.-): PYR65_RS06195 (WP_276120982.1, 426 aa), PYR65_RS12390 (WP_244490285.1, 270 aa)
- Trm4, tRNA-C34 or C48 C5-methylase Trm4/Trm9 (COG0144; EC:2.1.1.229;EC 2.1.1.-): PYR65_RS01815 (WP_276119663.1, 471 aa), PYR65_RS20980 (WP_276119369.1, 429 aa)
- Trm7, tRNA-C32/G34 (ribose-2'-O)-methylase Trm7 (COG0293; EC 2.1.1.205): PYR65_RS18570 (WP_060635927.1, 259 aa)
- TrmA, tRNA/tmRNA/rRNA uracil-C5-methylase, TrmA/RlmC/RlmD family (COG2265; EC 2.1.1.35;EC 2.1.1.189;EC 2.1.1.190): PYR65_RS17830 (WP_276118942.1, 416 aa)
- TrmFO, Folate-dependent tRNA-U54 methylase TrmFO/GidA (COG1206; EC 2.1.1.74): PYR65_RS13760 (WP_276118407.1, 473 aa)
- TrmJ, tRNA-C32,U32 (ribose-2'-O)-methylase TrmJ or a related methyltransferase (COG0565; EC 2.1.1.200): PYR65_RS12350 (WP_276118189.1, 277 aa)
- Dcm, tRNA-C38 C5-methylase DNMT2/TRDMT1 (COG0270; EC 2.1.1.204): PYR65_RS04445 (WP_276120052.1, 365 aa), PYR65_RS28855 (WP_276122503.1, 75 aa)
- CmoB, tRNA-U34 carboxymethyltransferase CmoB (COG0500; EC 2.5.1.-): PYR65_RS25950 (WP_276122197.1, 347 aa)
- CmoM, tRNA-U34 5-carboxymethoxyuridine methylase CmoM (COG2227; EC:2.1.1.-): PYR65_RS07085 (WP_276120455.1, 248 aa), PYR65_RS19780 (WP_060636128.1, 241 aa), PYR65_RS20480 (WP_276119299.1, 241 aa), PYR65_RS21085 (WP_276119380.1, 248 aa)
- TapT, tRNA-U47 aminocarboxypropyltransferase TapT (COG1187; EC:2.5.1.25): PYR65_RS18295 (WP_276119008.1, 665 aa), PYR65_RS21940 (WP_276121572.1, 251 aa)
- TrmL, tRNA(Leu) C34 or U34 (ribose-2'-O)-methylase TrmL, contains SPOUT domain (COG0219; EC 2.1.1.207): PYR65_RS12175 (WP_276118167.1, 154 aa)
- TrmN6, tRNA1(Val) A37 N6-methylase TrmN6 (COG4123; EC 2.1.1.223): PYR65_RS18055 (WP_276118975.1, 268 aa)
- TrmR, tRNA 5-hydroxyU34 O-methylase TrmR/YrrM (COG4122; EC 2.1.1.-): PYR65_RS26845 (WP_276121843.1, 217 aa)
- TruA, tRNA-U38,U39,U40 pseudouridine synthase TruA (COG0101; EC 5.4.99.12): PYR65_RS20575 (WP_276119316.1, 247 aa)
- TruB, tRNA-U55 pseudouridine synthase TruB (COG0130; EC 5.4.99.25): PYR65_RS00650 (WP_276119505.1, 311 aa)
Not found in this genome: MiaE (COG4445), TcdA (COG1179), Bud32 (COG3642), Pcc1 (COG2892), Trm11 (COG1041), CCA1 (COG1746), Cgi121 (COG1617), Gcd14 (COG2519), Pus10 (COG1258), SEN2 (COG1676), SelU (COG2603), Tan1 (COG1818), Thg1 (COG4021), TiaS (COG1571), TmcA (COG1444), TmcAL (COG1323), Trl1 (COG5324), Trm5 (COG2520), TrmK (COG2384), TrmO (COG1720), TrmY (COG1901), Trm1 (COG1867), Trm10 (COG2419), Trm14 (COG0116), TruD (COG0585), Tyw1 (COG0731), Tyw3 (COG1590),  (COG2117)
